# Znf787
Organism: Mus musculus (translated from human by orthology)
Evidence: text mining, prediction, high-throughput screens or automatic expansion of pathway diagrams; not curated as such by hand
Identifier: Q8BIF9
Protein name: Zinc finger protein 787

Text-mined or predicted regulation:
- Transcription factors without a cited paper, each regulates transcription of Znf787: Cebpa, Ctcf, E2f1, Egr1, Ets1, Fos, Foxa1, Hnf4a, Mitf, Prdm14, Spi1, Stat1, Tfap2c [PAZAR, DoRothEA confidence D]; E2f4 [ARACNe-GTEx, PAZAR, DoRothEA confidence D]; Elf1, Sp2 [ENCODE-proximal]; Elk1 [ARACNe-GTEx, HOCOMOCO, ReMap, DoRothEA confidence B]; Nrf1, Znf207 [ReMap, DoRothEA confidence D]